Organism: Lynx canadensis. Proteins placed by automatic annotation (unreviewed entries).

Sub-pathway: CDP-diacylglycerol from sn-glycerol 3-phosphate
Step 1 of 3: glycerol-3-phosphate 1-O-acyltransferase (EC 2.3.1.15). Genes: GPAM (A0A667IBA7)
  sn-glycerol 3-phosphate + an acyl-CoA = a 1-acyl-sn-glycero-3-phosphate + CoA [RHEA:15325]
  sn-glycerol 3-phosphate + hexadecanoyl-CoA = 1-hexadecanoyl-sn-glycero-3-phosphate + CoA [RHEA:35723]
  sn-glycerol 3-phosphate + (9Z)-octadecenoyl-CoA = 1-(9Z-octadecenoyl)-sn-glycero-3-phosphate + CoA [RHEA:37199]
  (9Z,12Z)-octadecadienoyl-CoA + sn-glycerol 3-phosphate = 1-(9Z,12Z)-octadecadienoyl-sn-glycero-3-phosphate + CoA [RHEA:37203]
  dodecanoyl-CoA + sn-glycerol 3-phosphate = 1-dodecanoyl-sn-glycerol 3-phosphate + CoA [RHEA:35727]
  sn-glycerol 3-phosphate + octadecanoyl-CoA = 1-octadecanoyl-sn-glycero-3-phosphate + CoA [RHEA:37195]
  1-acyl-sn-glycero-3-phospho-(1'-sn-glycerol) + an acyl-CoA = a 1,2-diacyl-sn-glycero-3-phospho-(1'-sn-glycerol) + CoA [RHEA:33203]
Step 3 of 3: phosphatidate cytidylyltransferase (EC 2.7.7.41). Genes: TAMM41 (A0A667FP58)
  a 1,2-diacyl-sn-glycero-3-phosphate + CTP + H(+) = a CDP-1,2-diacyl-sn-glycerol + diphosphate [RHEA:16229]
Step 3 of 3: phosphatidate cytidylyltransferase (EC 2.7.7.41). Genes: CDS1 (A0A667GF82)
  a 1,2-diacyl-sn-glycero-3-phosphate + CTP + H(+) = a CDP-1,2-diacyl-sn-glycerol + diphosphate [RHEA:16229]
  1-octadecanoyl-2-(5Z,8Z,11Z,14Z-eicosatetraenoyl)-sn-glycero-3-phosphate + CTP + H(+) = 1-octadecanoyl-2-(5Z,8Z,11Z,14Z-eicosatetraenoyl)-sn-glycero-3-cytidine-5'-diphosphate + diphosphate [RHEA:45648]
  1,2-di-(9Z-octadecenoyl)-sn-glycero-3-phosphate + CTP + H(+) = 1,2-di-(9Z-octadecenoyl)-sn-glycero-3-cytidine-5'-diphosphate + diphosphate [RHEA:45676]
  1,2-di-(5Z,8Z,11Z,14Z)-eicosatetraenoyl-sn-glycero-3-phosphate + CTP + H(+) = 1,2-di-(5Z,8Z,11Z,14Z-eicosatetraenoyl)-sn-glycero-3-cytidine-5'-diphosphate + diphosphate [RHEA:45656]
  1,2-di-(9Z,12Z-octadecadienoyl)-sn-glycero-3-phosphate + CTP + H(+) = 1,2-di-(9Z,12Z-octadecadienoyl)-sn-glycero-3-cytidine-5'-diphosphate + diphosphate [RHEA:45672]
  1-octadecanoyl-2-(4Z,7Z,10Z,13Z,16Z,19Z-docosahexaenoyl)-sn-glycero-3-phosphate + CTP + H(+) = 1-octadecanoyl-2-(4Z,7Z,10Z,13Z,16Z,19Z-docosahexaenoyl)-sn-glycero-3-cytidine-5'-diphosphate + diphosphate [RHEA:45668]
  1-octadecanoyl-2-(9Z,12Z-octadecadienoyl)-sn-glycero-3-phosphate + CTP + H(+) = 1-octadecanoyl-2-(9Z,12Z-octadecadienoyl)-sn-glycero-3-cytidine-5'-diphosphate + diphosphate [RHEA:45660]
  1-octadecanoyl-2-(9Z-octadecenoyl)-sn-glycero-3-phosphate + CTP + H(+) = 1-octadecanoyl-2-(9Z-octadecenoyl)-sn-glycero-3-cytidine-5'-diphosphate + diphosphate [RHEA:45664]
  1-hexadecanoyl-2-(5Z,8Z,11Z,14Z-eicosatetraenoyl)-sn-glycero-3-phosphate + CTP + H(+) = 1-hexadecanoyl-2-(5Z,8Z,11Z,14Z-eicosatetraenoyl)-sn-glycero-3-cytidine-5'-diphosphate + diphosphate [RHEA:45652]
Step 3 of 3: phosphatidate cytidylyltransferase (EC 2.7.7.41). Genes: CDS1 (A0A667H606)
  a 1,2-diacyl-sn-glycero-3-phosphate + CTP + H(+) = a CDP-1,2-diacyl-sn-glycerol + diphosphate [RHEA:16229]
  1-octadecanoyl-2-(4Z,7Z,10Z,13Z,16Z,19Z-docosahexaenoyl)-sn-glycero-3-phosphate + CTP + H(+) = 1-octadecanoyl-2-(4Z,7Z,10Z,13Z,16Z,19Z-docosahexaenoyl)-sn-glycero-3-cytidine-5'-diphosphate + diphosphate [RHEA:45668]
  1,2-di-(5Z,8Z,11Z,14Z)-eicosatetraenoyl-sn-glycero-3-phosphate + CTP + H(+) = 1,2-di-(5Z,8Z,11Z,14Z-eicosatetraenoyl)-sn-glycero-3-cytidine-5'-diphosphate + diphosphate [RHEA:45656]
  1-hexadecanoyl-2-(5Z,8Z,11Z,14Z-eicosatetraenoyl)-sn-glycero-3-phosphate + CTP + H(+) = 1-hexadecanoyl-2-(5Z,8Z,11Z,14Z-eicosatetraenoyl)-sn-glycero-3-cytidine-5'-diphosphate + diphosphate [RHEA:45652]
  1-octadecanoyl-2-(5Z,8Z,11Z,14Z-eicosatetraenoyl)-sn-glycero-3-phosphate + CTP + H(+) = 1-octadecanoyl-2-(5Z,8Z,11Z,14Z-eicosatetraenoyl)-sn-glycero-3-cytidine-5'-diphosphate + diphosphate [RHEA:45648]
  1-octadecanoyl-2-(9Z,12Z-octadecadienoyl)-sn-glycero-3-phosphate + CTP + H(+) = 1-octadecanoyl-2-(9Z,12Z-octadecadienoyl)-sn-glycero-3-cytidine-5'-diphosphate + diphosphate [RHEA:45660]
  1-octadecanoyl-2-(9Z-octadecenoyl)-sn-glycero-3-phosphate + CTP + H(+) = 1-octadecanoyl-2-(9Z-octadecenoyl)-sn-glycero-3-cytidine-5'-diphosphate + diphosphate [RHEA:45664]
  1,2-di-(9Z,12Z-octadecadienoyl)-sn-glycero-3-phosphate + CTP + H(+) = 1,2-di-(9Z,12Z-octadecadienoyl)-sn-glycero-3-cytidine-5'-diphosphate + diphosphate [RHEA:45672]
  1,2-di-(9Z-octadecenoyl)-sn-glycero-3-phosphate + CTP + H(+) = 1,2-di-(9Z-octadecenoyl)-sn-glycero-3-cytidine-5'-diphosphate + diphosphate [RHEA:45676]
Step 3 of 3: phosphatidate cytidylyltransferase (EC 2.7.7.41). Genes: CDS2 (A0A667G7W6)
  a 1,2-diacyl-sn-glycero-3-phosphate + CTP + H(+) = a CDP-1,2-diacyl-sn-glycerol + diphosphate [RHEA:16229]
  1,2-di-(9Z,12Z-octadecadienoyl)-sn-glycero-3-phosphate + CTP + H(+) = 1,2-di-(9Z,12Z-octadecadienoyl)-sn-glycero-3-cytidine-5'-diphosphate + diphosphate [RHEA:45672]
  1-octadecanoyl-2-(5Z,8Z,11Z,14Z-eicosatetraenoyl)-sn-glycero-3-phosphate + CTP + H(+) = 1-octadecanoyl-2-(5Z,8Z,11Z,14Z-eicosatetraenoyl)-sn-glycero-3-cytidine-5'-diphosphate + diphosphate [RHEA:45648]
  1-octadecanoyl-2-(9Z-octadecenoyl)-sn-glycero-3-phosphate + CTP + H(+) = 1-octadecanoyl-2-(9Z-octadecenoyl)-sn-glycero-3-cytidine-5'-diphosphate + diphosphate [RHEA:45664]
  1-hexadecanoyl-2-(5Z,8Z,11Z,14Z-eicosatetraenoyl)-sn-glycero-3-phosphate + CTP + H(+) = 1-hexadecanoyl-2-(5Z,8Z,11Z,14Z-eicosatetraenoyl)-sn-glycero-3-cytidine-5'-diphosphate + diphosphate [RHEA:45652]
  1-octadecanoyl-2-(4Z,7Z,10Z,13Z,16Z,19Z-docosahexaenoyl)-sn-glycero-3-phosphate + CTP + H(+) = 1-octadecanoyl-2-(4Z,7Z,10Z,13Z,16Z,19Z-docosahexaenoyl)-sn-glycero-3-cytidine-5'-diphosphate + diphosphate [RHEA:45668]
  1,2-di-(5Z,8Z,11Z,14Z)-eicosatetraenoyl-sn-glycero-3-phosphate + CTP + H(+) = 1,2-di-(5Z,8Z,11Z,14Z-eicosatetraenoyl)-sn-glycero-3-cytidine-5'-diphosphate + diphosphate [RHEA:45656]
  1,2-di-(9Z-octadecenoyl)-sn-glycero-3-phosphate + CTP + H(+) = 1,2-di-(9Z-octadecenoyl)-sn-glycero-3-cytidine-5'-diphosphate + diphosphate [RHEA:45676]
  1-octadecanoyl-2-(9Z,12Z-octadecadienoyl)-sn-glycero-3-phosphate + CTP + H(+) = 1-octadecanoyl-2-(9Z,12Z-octadecadienoyl)-sn-glycero-3-cytidine-5'-diphosphate + diphosphate [RHEA:45660]

Not placed at a step:
Other members. Genes: TAMM41 (A0A667FP73)

Pathway: CDP-diacylglycerol biosynthesis (phospholipid metabolism) in Lynx canadensis.
